MapMan bin: Protein degradation > ER-associated protein degradation (ERAD) machinery > HRD1 ubiquitin ligase component
Species: Chondrus crispus
Database: MapMan bin assignment (Mercator4 X4, Ensembl Plants 39)
Identifier: 19.1.1
Parent bin: Protein degradation > ER-associated protein degradation (ERAD) machinery

Genes assigned to this bin (1):
- CHC_T00007642001 (hypothetical protein)
